quercetin sulfate biosynthesis

Organism: Zostera marina
Source: ZmarinaCyc enzyme list, placed on PMN pathways by enzyme name (computationally predicted pathway/genome database)

Reactions in order:
1. quercetin + 3'-phosphoadenylyl-sulfate => H+ + adenosine 3',5'-bisphosphate + quercetin 3-sulfate (EC 2.8.2.25; FLAVONOL-3-SULFOTRANSFERASE-RXN)
   enzyme: quercetin 3-sulfotransferase, encoded by Zosma04g21360, Zosma04g21370, Zosma04g21380
2. quercetin 3-sulfate + 3'-phosphoadenylyl-sulfate => adenosine 3',5'-bisphosphate + H+ + quercetin-3,3'-bissulfate (EC 2.8.2.26; 2.8.2.26-RXN)
   no enzyme is linked to this step in the database
3. quercetin-3,3'-bissulfate + 3'-phosphoadenylyl-sulfate => adenosine 3',5'-bisphosphate + quercetin 3,3',7-trissulfate (EC 2.8.2.28; 2.8.2.28-RXN)
   no enzyme is linked to this step in the database
4. quercetin 3,3',7-trissulfate + 3'-phosphoadenylyl-sulfate => adenosine 3',5'-bisphosphate + H+ + quercetin 3, 3', 4', 7-tetrasulfate (RXN-10132)
   no enzyme is linked to this step in the database
5. quercetin 3-sulfate + 3'-phosphoadenylyl-sulfate => adenosine 3',5'-bisphosphate + H+ + quercetin-3,4'-bissulfate (EC 2.8.2.27; 2.8.2.27-RXN)
   enzyme: quercetin 3-sulfate 4'-sulfotransferase, encoded by Zosma02g11380
   follows step 1
6. quercetin-3,4'-bissulfate + 3'-phosphoadenylyl-sulfate => adenosine 3',5'-bisphosphate + quercetin 3, 4', 7-trisulfate (RXN-10130)
   no enzyme is linked to this step in the database
7. quercetin 3, 4', 7-trisulfate + 3'-phosphoadenylyl-sulfate => adenosine 3',5'-bisphosphate + H+ + quercetin 3, 3', 4', 7-tetrasulfate (RXN-10131)
   no enzyme is linked to this step in the database
8. S-adenosyl-L-methionine + quercetin => H+ + isorhamnetin + S-adenosyl-L-homocysteine (EC 2.1.1.42; RXN-8262)
   no enzyme is linked to this step in the database
9. isorhamnetin + 3'-phosphoadenylyl-sulfate => adenosine 3',5'-bisphosphate + H+ + isorhamnetin 3-sulfate (RXN-10138)
   no enzyme is linked to this step in the database
10. isorhamnetin 3-sulfate + 3'-phosphoadenylyl-sulfate => H+ + adenosine 3',5'-bisphosphate + isorhamnetin 3, 4'-bisulfate (RXN-10244)
   no enzyme is linked to this step in the database

Genes (4): Zosma04g21360, Zosma04g21370, Zosma04g21380, Zosma02g11380

Identifier: PWY-6199
Synonyms: quercetin sulphate biosynthesis
Pathway class: Flavonol Biosynthesis
Linked pathways: quercetin -> flavonol biosynthesis -> quercetin glycoside biosynthesis (Arabidopsis) -> methylquercetin biosynthesis
Evidence in the reference record: experimental
References: PMID 17095238, 1309801, 1741382, 16666908

Summary (from the reference record of this pathway):
Flavonoids are a class of plant secondary metabolites widely distributed in the plant kingdom. Over 10,000 flavonoids have been described in the literature [PMID 17587669]. They display important functions as attractants for pollinators, protective agents against UV light and various pathogens, antibiotics, and signal molecules involved in symbiosis with Rhizobia. Apart from their biological functions, they are also known for their antioxidant and anticancer and other bioactivities in humans. Flavonoids are usually found as water-soluble glycosides. However, the occurrence of methoxylated, acylated or sulfated derivatives of flavonoids have also been reported in plants. The presence of over 80 different flavonoids sulfates has been reported from various plant species. Enzymatic sulfonation of flavonoids is catalyzed by a family of sulfotransferases (STs) that transfer the sulfonate group of 3'-phosphoadenylyl-sulfate to the hydroxyl group of a flavonoid to produce a sulfate flavonoid ester.
